MapMan bin: Nutrient uptake > metal homeostasis > reduction-based strategy uptake
Species: Durio zibethinus
Database: MapMan bin assignment (PLAZA 5.0)
Identifier: 25.4.1
Parent bin: Nutrient uptake > metal homeostasis
Child terms with annotated genes: Nutrient uptake > metal homeostasis > reduction-based strategy uptake > metal ion-chelate reductase (FRO) (5)

Nutrient uptake > metal homeostasis > reduction-based strategy uptake > metal ion-chelate reductase (FRO) (5):
Duzib133G0030, Duzib114G0620, Duzib138G0744, Duzib068G0568, Duzib068G0925
